Organism: Pseudocohnilembus persalinus. Proteins placed by automatic annotation (unreviewed entries).

Sub-pathway: L-serine from 3-phospho-D-glycerate
Step 1 of 3: phosphoglycerate dehydrogenase (EC 1.1.1.95). Genes: PPERSA_10507 (A0A0V0R883)
  (2R)-3-phosphoglycerate + NAD(+) = 3-phosphooxypyruvate + NADH + H(+) [RHEA:12641]
Step 2 of 3: phosphoserine transaminase (EC 2.6.1.52). Genes: PPERSA_01666 (A0A0V0R0R1)
  O-phospho-L-serine + 2-oxoglutarate = 3-phosphooxypyruvate + L-glutamate [RHEA:14329]

Pathway: L-serine biosynthesis (amino-acid biosynthesis) in Pseudocohnilembus persalinus.
